# Predicted complex ABCB7-ABCC1-ACSL3-ACSL4 and others
Organism: Homo sapiens
Complex Portal accession: CPX-23494

Components:
1. ESYT2 (Extended synaptotagmin-2, UniProt A0FGR8)
2. SCD (Stearoyl-CoA desaturase, UniProt O00767)
3. EI24 (Etoposide-induced protein 2.4 homolog, UniProt O14681)
4. XPO1 (Exportin-1, UniProt O14980)
5. AGPAT2 (1-acyl-sn-glycerol-3-phosphate acyltransferase beta, UniProt O15120)
6. RER1 (Protein RER1, UniProt O15258)
7. SURF4 (Surfeit locus protein 4, UniProt O15260)
8. SPTLC2 (Serine palmitoyltransferase 2, UniProt O15270)
9. TM9SF1 (Transmembrane 9 superfamily member 1, UniProt O15321)
10. B4GAT1 (Beta-1,4-glucuronyltransferase 1, UniProt O43505)
11. ACSL4 (Long-chain-fatty-acid--CoA ligase 4, UniProt O60488)
12. ICMT (Protein-S-isoprenylcysteine O-methyltransferase, UniProt O60725)
13. ABCB7 (Iron-sulfur clusters transporter ABCB7, mitochondrial, UniProt O75027)
14. IPO13 (Importin-13, UniProt O94829)
15. ACSL3 (Fatty acid CoA ligase Acsl3, UniProt O95573)
16. CDS2 (Phosphatidate cytidylyltransferase 2, UniProt O95674)
17. STARD3NL (STARD3 N-terminal-like protein, UniProt O95772)
18. RPN1 (Dolichyl-diphosphooligosaccharide--protein glycosyltransferase subunit 1, UniProt P04843)
19. RPN2 (Dolichyl-diphosphooligosaccharide--protein glycosyltransferase subunit 2, UniProt P04844)
20. CYC1 (Cytochrome c1, heme protein, mitochondrial, UniProt P08574)
21. CYBA (Cytochrome b-245 light chain, UniProt P13498)
22. ATP2A2 (Sarcoplasmic/endoplasmic reticulum calcium ATPase 2, UniProt P16615)
23. VDAC1 (Non-selective voltage-gated ion channel VDAC1, UniProt P21796)
24. KDELR1 (ER lumen protein-retaining receptor 1, UniProt P24390)
25. ABCC1 (ATP-binding cassette sub-family C member 1, UniProt P33527)
26. GGCX (Vitamin K-dependent gamma-carboxylase, UniProt P38435)
27. VDAC2 (Non-selective voltage-gated ion channel VDAC2, UniProt P45880)
28. STT3A (Dolichyl-diphosphooligosaccharide--protein glycosyltransferase subunit STT3A, UniProt P46977)
29. CPT1A (Carnitine O-palmitoyltransferase 1, liver isoform, UniProt P50416)
30. ALDH3A2 (Aldehyde dehydrogenase family 3 member A2, UniProt P51648)
31. CSE1L (Exportin-2, UniProt P55060)
32. ATP5MF (ATP synthase F(0) complex subunit f, mitochondrial, UniProt P56134)
33. TMEM33 (Transmembrane protein 33, UniProt P57088)
34. UBE2G2 (Ubiquitin-conjugating enzyme E2 G2, UniProt P60604)
35. SEC61A1 (Protein transport protein Sec61 subunit alpha isoform 1, UniProt P61619)
36. PRKDC (DNA-dependent protein kinase catalytic subunit, UniProt P78527)
37. CAV1 (Caveolin-1, UniProt Q03135)
38. SLC39A6 (Zinc transporter ZIP6, UniProt Q13433)
39. MLEC (Malectin, UniProt Q14165)
40. SLC39A14 (Metal cation symporter ZIP14, UniProt Q15043)
41. UBE3C (Ubiquitin-protein ligase E3C, UniProt Q15386)
42. DHCR24 (Delta(24)-sterol reductase, UniProt Q15392)
43. TRAM1 (Translocating chain-associated membrane protein 1, UniProt Q15629)
44. RARS2 (Probable arginine--tRNA ligase, mitochondrial, UniProt Q5T160)
45. WLS (Protein wntless homolog, UniProt Q5T9L3)
46. CDKAL1 (Threonylcarbamoyladenosine tRNA methylthiotransferase, UniProt Q5VV42)
47. DHRS7B (Peroxisomal reductase activating PPAR-gamma, UniProt Q6IAN0)
48. QSOX2 (Sulfhydryl oxidase 2, UniProt Q6ZRP7)
49. COX15 (Heme A synthase COX15, UniProt Q7KZN9)
50. MON2 (Protein MON2 homolog, UniProt Q7Z3U7)
51. VKORC1L1 (Vitamin K epoxide reductase complex subunit 1-like protein 1, UniProt Q8N0U8)
52. LPCAT1 (Lysophosphatidylcholine acyltransferase 1, UniProt Q8NF37)
53. HM13 (Signal peptide peptidase, UniProt Q8TCT9)
54. PTPMT1 (Phosphatidylglycerophosphatase and protein-tyrosine phosphatase 1, UniProt Q8WUK0)
55. SLC20A1 (Sodium-dependent phosphate transporter 1, UniProt Q8WUM9)
56. THEM6 (Protein THEM6, UniProt Q8WUY1)
57. BRI3BP (BRI3-binding protein, UniProt Q8WY22)
58. AHCTF1 (Protein ELYS, UniProt Q8WYP5)
59. TM9SF4 (Transmembrane 9 superfamily member 4, UniProt Q92544)
60. LPGAT1 (Acyl-CoA:lysophosphatidylglycerol acyltransferase 1, UniProt Q92604)
61. TNPO1 (Transportin-1, UniProt Q92973)
62. NCLN (BOS complex subunit NCLN, UniProt Q969V3)
63. ERGIC1 (Endoplasmic reticulum-Golgi intermediate compartment protein 1, UniProt Q969X5)
64. SLC67A1 (Solute carrier family 67 member A1, UniProt Q96BI1)
65. CHP1 (Calcineurin B homologous protein 1, UniProt Q99653)
66. PGAP4 (GPI-N-acetylgalactosamine transferase PGAP4, UniProt Q9BRR3)
67. ALG1 (Chitobiosyldiphosphodolichol beta-mannosyltransferase, UniProt Q9BT22)
68. TMEM70 (Transmembrane protein 70, mitochondrial, UniProt Q9BUB7)
69. PTDSS2 (Phosphatidylserine synthase 2, UniProt Q9BVG9)
70. FANCD2 (Fanconi anemia group D2 protein, UniProt Q9BXW9)
71. DERL2 (Derlin-2, UniProt Q9GZP9)
72. TMEM126A (Transmembrane protein 126A, UniProt Q9H061)
73. SLC38A1 (Sodium-coupled neutral amino acid symporter 1, UniProt Q9H2H9)
74. PIGU (GPI-anchor transamidase component PIGU, UniProt Q9H490)
75. HEATR1 (HEAT repeat-containing protein 1, UniProt Q9H583)
76. TMEM165 (Putative divalent cation/proton antiporter TMEM165, UniProt Q9HC07)
77. PREB (Guanine nucleotide-exchange factor SEC12, UniProt Q9HCU5)
78. TM9SF3 (Transmembrane 9 superfamily member 3, UniProt Q9HD45)
79. FANCI (Fanconi anemia group I protein, UniProt Q9NVI1)
80. CLN6 (Ceroid-lipofuscinosis neuronal protein 6, UniProt Q9NWW5)
81. TMEM161A (Transmembrane protein 161A, UniProt Q9NX61)
82. SMPD4 (Sphingomyelin phosphodiesterase 4, UniProt Q9NXE4)
83. DNAJB12 (DnaJ homolog subfamily B member 12, UniProt Q9NXW2)
84. GPRC5B (G protein-coupled receptor family C group 5 member B, UniProt Q9NZH0)
85. CNIH4 (Protein cornichon homolog 4, UniProt Q9P003)
86. HACD3 (Very-long-chain (3R)-3-hydroxyacyl-CoA dehydratase 3, UniProt Q9P035)
87. ATXN10 (Ataxin-10, UniProt Q9UBB4)
88. DHCR7 (7-dehydrocholesterol reductase, UniProt Q9UBM7)
89. AMFR (E3 ubiquitin-protein ligase AMFR, UniProt Q9UKV5)
90. SLC39A10 (Zinc transporter ZIP10, UniProt Q9ULF5)
91. TMCO1 (Calcium load-activated calcium channel, UniProt Q9UM00)
92. VDAC3 (Non-selective voltage-gated ion channel VDAC3, UniProt Q9Y277)
93. CIAO2B (Cytosolic iron-sulfur assembly component 2B, UniProt Q9Y3D0)
94. AUP1 (Lipid droplet-regulating VLDL assembly factor AUP1, UniProt Q9Y679)
95. CEPT1 (Choline/ethanolaminephosphotransferase 1, UniProt Q9Y6K0)

hu.MAP: huMAP3_09592.1
Evidence: machine learning method evidence used in automatic assertion (ECO:0008004)